Organism: Ureibacillus acetophenoni. Proteins placed by automatic annotation (unreviewed entries).

Sub-pathway: L-alanine and anthranilate from L-kynurenine
Step 1 of 1: kynureninase (EC 3.7.1.3). Genes: kynU (SAMN05877842_10416, A0A285U8M9)
  3-hydroxy-L-kynurenine + H2O = 3-hydroxyanthranilate + L-alanine + H(+) [RHEA:25143]
  L-kynurenine + H2O = anthranilate + L-alanine + H(+) [RHEA:16813]

Pathway: L-kynurenine degradation (amino-acid degradation) in Ureibacillus acetophenoni.
